Organism: Litoreibacter ascidiaceicola. Proteins placed by automatic annotation (unreviewed entries).

Member: acyl phosphate:glycerol-3-phosphate acyltransferase (EC 2.3.1.275). Genes: plsY (SAMN05444273_10729, A0A1M5CAZ8)
  an acyl phosphate + sn-glycerol 3-phosphate = a 1-acyl-sn-glycero-3-phosphate + phosphate [RHEA:34075]
Member: phosphate acyltransferase (EC 2.3.1.274). Genes: plsX (SAMN05444273_1024, A0A1M4URM9)
  a fatty acyl-[ACP] + phosphate = an acyl phosphate + holo-[ACP] [RHEA:42292]

Pathway: phospholipid metabolism (lipid metabolism) in Litoreibacter ascidiaceicola.
